EMBL GEMs Sulfitobacter brevis DSM 11443: Transport, Outer Membrane
Organism: Sulfitobacter brevis DSM 11443
15 reactions and 7 genes.
The model file names no subsystems; reactions are grouped by the subsystem or pathway that their identifiers have in BiGG, VMH, KEGG or MetaCyc, so a group may be only a fragment of its pathway.

1. 4-hydroxybenzaldehyde transport via diffusion (extracellular to periplasm)
   4-Hydroxybenzaldehyde [extracellular space] <-> 4-Hydroxybenzaldehyde [periplasm]
   Genes: WP_093922092.1 or WP_093924194.1

2. Butanol transport via diffusion (extracellular to periplasm)
   Butanol [extracellular space] <-> Butanol [periplasm]
   Genes: WP_093922092.1 or WP_093924194.1

3. Benzaldehyde transport via diffusion (Extra-organism to periplasm)
   Benzaldehyde [periplasm] <-> Benzaldehyde [extracellular space]
   Genes: WP_093922092.1 or WP_093924194.1

4. Fe-enterobactin transport via ton system (extracellular)
   Fe-enterobactin [extracellular space] + H+ [periplasm] -> H+ [cytosol] + Fe-enterobactin [periplasm]

5. Guanine transport via diffusion (extracellular to periplasm)
   Guanine [extracellular space] <-> Guanine [periplasm]
   Genes: WP_093922092.1 or WP_093924194.1

6. 4-hydroxyphenylacetate transport via diffusion (extracellular to periplasm)
   4-Hydroxyphenylacetate [extracellular space] <-> 4-Hydroxyphenylacetate [periplasm]
   Genes: WP_093922268.1

7. KDO(2)-lipid IV A transport via vector (periplasm to extracellular)
   KDO(2)-lipid IV(A) [periplasm] -> KDO(2)-lipid IV(A) [extracellular space]

8. Oxalate:Formate antiporter (extracellular to periplasm)
   Oxalate [extracellular space] <-> Oxalate [periplasm]
   Genes: WP_093922092.1 or WP_093924194.1

9. Salmochelin S4 Fe III transport via ton system extracellular
   H+ [periplasm] + Salmochelin-S4-Fe-III [extracellular space] -> H+ [cytosol] + Salmochelin-S4-Fe-III [periplasm]

10. Toluene  outer membrane porin transport
   Toluene [extracellular space] <-> Toluene [periplasm]
   Genes: WP_093922092.1 or WP_093924194.1

11. Vanillin transport via diffusion  extracellular to periplasm
   Vanillin [extracellular space] <-> Vanillin [periplasm]

12. Novobiocin transport via diffusion (extracellular to periplasm)
   Novobiocin [extracellular space] <-> Novobiocin [periplasm]
   Genes: none (spontaneous)

13. Novobiocin transport via TolC system
   H+ [periplasm] + Novobiocin [periplasm] -> H+ [cytosol] + Novobiocin [extracellular space]
   Genes: (WP_093922228.1 and WP_093923484.1 and WP_093923920.1) or (WP_093923484.1 and WP_093923920.1 and WP_093924930.1)

14. Rifampin transport via diffusion (extracellular to periplasm)
   Rifampin [extracellular space] <-> Rifampin [periplasm]
   Genes: none (spontaneous)

15. Rifampin transport via TolC system
   H+ [periplasm] + Rifampin [periplasm] -> H+ [cytosol] + Rifampin [extracellular space]
   Genes: (WP_093922228.1 and WP_093923484.1 and WP_093923920.1) or (WP_093923484.1 and WP_093923920.1 and WP_093924930.1)

Genes: WP_093922092.1, WP_093924194.1, WP_093922268.1, WP_093922228.1, WP_093923484.1, WP_093923920.1, WP_093924930.1